Fructose and mannose metabolism in unclassified Bacteroides (metagenomic species pangenome msp_0355)
Subsystem of Gut microbiome atlas model msp_0355, a genome-scale metabolic model of unclassified Bacteroides (metagenomic species pangenome msp_0355). It holds 11 reactions.
The model file names no subsystems; reactions are grouped by the subsystem or pathway that their identifiers have in BiGG, VMH, KEGG or MetaCyc, so a group may be only a fragment of its pathway.

1. alpha-D-Glucose:NADP+ 1-oxidoreductase (rxn01310), EC 1.1.1.21
   NADPH + D-Glucose + H+ => NADP + Sorbitol  (cytosol)

2. D-Glucitol:NAD+ 2-oxidoreductase (rxn00634), EC 1.1.1.14, 1.1.1.15
   NAD + Sorbitol <=> NADH + H+ + D-Fructose  (cytosol)

3. D-Mannose 6-phosphate 1,6-phosphomutase (rxn01329), EC 5.4.2.8
   D-mannose-6-phosphate <=> D-Mannose1-phosphate  (cytosol)

4. GTP:alpha-D-mannose-1-phosphate guanylyltransferase (rxn00641), EC 2.7.7.13
   GTP + D-Mannose1-phosphate <=> PPi + GDP-mannose  (cytosol)

5. GDPmannose 4,6-hydro-lyase (rxn00642), EC 4.2.1.47
   GDP-mannose => H2O + GDP-4-dehydro-D-rhamnose  (cytosol)

6. GDP-L-fucose:NADP+ 4-oxidoreductase (3,5-epimerizing) (rxn03962), EC 1.1.1.271
   NADPH + H+ + GDP-4-dehydro-D-rhamnose => NADP + GDP-L-fucose  (cytosol)

7. L-Fuculose-1-phosphate lactaldehyde-lyase (rxn01620), EC 4.1.2.17
   L-Fuculose1-phosphate <=> Glycerone-phosphate + L-Lactaldehyde  (cytosol)

8. D-Fructose 1-phosphate D-glyceraldehyde-3-phosphate-lyase (rxn01870), EC 4.1.2.13
   D-fructose-1-phosphate => Glycerone-phosphate + D-Glyceraldehyde  (cytosol)

9. ATP:L-rhamnulose 1-phosphotransferase (rxn02161), EC 2.7.1.5
   ATP + L-Rhamnulose <=> ADP + L-Rhamnulose 1-phosphate  (cytosol)

10. L-Fucose ketol-isomerase (rxn02263), EC 5.3.1.25
   L-Fucose <=> L-Fuculose  (cytosol)

11. D-sorbitol-6-phosphate:NAD 2-oxidoreductase (rxn03886), EC 1.1.1.140
   NAD + Sorbitol 6-phosphate <=> NADH + H+ + D-fructose-6-phosphate  (cytosol)